Cellular respiration > tricarboxylic acid cycle > mitochondrial NAD-dependent malate dehydrogenase
Zea mays, MapMan bin assignment (MapMan store resource 537)

Identifier: 2.3.8
Parent bin: Cellular respiration > tricarboxylic acid cycle

Genes assigned to this bin (2):
- LOC100272900 (malate dehydrogenase3)
- LOC100274264 (malate dehydrogenase 2)
